Acetyl-CoA biosynthesis in Pantoea agglomerans

Class: Metabolic intermediate biosynthesis. Proteins placed by automatic annotation (unreviewed entries).

Sub-pathway: acetyl-CoA from acetate
Step 1 of 2: acetate kinase (EC 2.7.2.1). Genes: ackA (NCTC9381_01656, A0A379ADY8)
  acetate + ATP = acetyl phosphate + ADP [RHEA:11352]
